One subsystem of EMBL GEMs Leptospira wolffii serovar Khorat str Khorat H2, a genome-scale metabolic model of Leptospira wolffii serovar Khorat str Khorat H2: 51 reactions and 26 genes.
The model file names no subsystems; reactions are grouped by the subsystem or pathway that their identifiers have in BiGG, VMH, KEGG or MetaCyc, so a group may be only a fragment of its pathway.

- Butanoyl-CoA + FAD ⇌ Crotonoyl-CoA + FADH2 in the cytosol. Acyl-CoA dehydrogenase (butanoyl-CoA) (EC 1.3.99.3), encoded by WP_016543329.1 or WP_016543658.1 or WP_016544693.1 or WP_016545201.1 or WP_016545782.1 or WP_016546864.1.
- (S)-3-Hydroxybutanoyl-CoA ⇌ Crotonoyl-CoA + H2O in the cytosol. 3-hydroxyacyl-CoA dehydratase (3-hydroxybutanoyl-CoA) (EC 4.2.1.55), encoded by WP_016544091.1 or WP_016544935.1 or WP_016545176.1 or WP_016545282.1 or WP_016546273.1 or WP_016546830.1 or WP_016547095.1.
- FAD + Hexanoyl-CoA (n-C6:0CoA) ⇌ FADH2 + Trans-Hex-2-enoyl-CoA in the cytosol. Acyl-CoA dehydrogenase (hexanoyl-CoA) (EC 1.3.99.3), encoded by WP_016543329.1 or WP_016543658.1 or WP_016544693.1 or WP_016545201.1 or WP_016545782.1 or WP_016546864.1.
- (S)-3-Hydroxyhexanoyl-CoA ⇌ H2O + Trans-Hex-2-enoyl-CoA in the cytosol. 3-hydroxyacyl-CoA dehydratase (3-hydroxyhexanoyl-CoA) (EC 4.2.1.74), encoded by WP_016544091.1 or WP_016544935.1 or WP_016545176.1 or WP_016545282.1 or WP_016546273.1 or WP_016546830.1 or WP_016547095.1.
- FAD + Octanoyl-CoA (n-C8:0CoA) ⇌ FADH2 + Trans-Oct-2-enoyl-CoA in the cytosol. Acyl-CoA dehydrogenase (octanoyl-CoA) (EC 1.3.99.3), encoded by WP_016543329.1 or WP_016543658.1 or WP_016544693.1 or WP_016545201.1 or WP_016546864.1.
- (S)-3-Hydroxyoctanoyl-CoA ⇌ H2O + Trans-Oct-2-enoyl-CoA in the cytosol. 3-hydroxyacyl-CoA dehydratase (3-hydroxyoctanoyl-CoA) (EC 4.2.1.74), encoded by WP_016544091.1 or WP_016544935.1 or WP_016545176.1 or WP_016545282.1 or WP_016546273.1 or WP_016546830.1 or WP_016547095.1.
- Dodecanoyl-CoA (n-C12:0CoA) + FAD → Trans-Dodec-2-enoyl-CoA + FADH2 in the cytosol. Acyl-CoA dehydrogenase (dodecanoyl-CoA) (EC 1.3.99.3), encoded by WP_016543329.1 or WP_016543658.1 or WP_016544693.1 or WP_016545201.1 or WP_016546864.1.
- (S)-3-Hydroxydodecanoyl-CoA ⇌ Trans-Dodec-2-enoyl-CoA + H2O in the cytosol. 3-hydroxyacyl-CoA dehydratase (3-hydroxydodecanoyl-CoA) (EC 4.2.1.74), encoded by WP_016544091.1 or WP_016544935.1 or WP_016545176.1 or WP_016545282.1 or WP_016546273.1 or WP_016547095.1.
- FAD + Tetradecanoyl-CoA (n-C14:0CoA) ⇌ FADH2 + Trans-Tetradec-2-enoyl-CoA in the cytosol. Acyl-CoA dehydrogenase (tetradecanoyl-CoA) (EC 1.3.99.3), encoded by WP_016543329.1 or WP_016543658.1 or WP_016544693.1 or WP_016545201.1 or WP_016546864.1.
- Tetradecenoyl-CoA (n-C14:1CoA) ⇌ Trans-Tetradec-2-enoyl-CoA in the cytosol. 3-cis-2-trans-enoyl-CoA isomerase (EC 5.3.3.8), encoded by WP_016544091.1 or WP_016544935.1 or WP_016545176.1 or WP_016545282.1 or WP_016547404.1.
- (S)-3-Hydroxytetradecanoyl-CoA ⇌ H2O + Trans-Tetradec-2-enoyl-CoA in the cytosol. 3-hydroxyacyl-CoA dehydratase (3-hydroxytetradecanoyl-CoA) (EC 4.2.1.74), encoded by WP_016544091.1 or WP_016544935.1 or WP_016545176.1 or WP_016545282.1 or WP_016546273.1 or WP_016546830.1 or WP_016547095.1.
- FAD + Stearoyl-CoA (n-C18:0CoA) ⇌ FADH2 + Trans-Octadec-2-enoyl-CoA in the cytosol. Acyl-CoA dehydrogenase (octadecanoyl-CoA), encoded by WP_016543329.1 or WP_016543658.1 or WP_016544693.1 or WP_016545201.1 or WP_016546864.1.
- Octadecenoyl-CoA (n-C18:1CoA) ⇌ Trans-Octadec-2-enoyl-CoA in the cytosol. 3-cis-2-trans-enoyl-CoA isomerase (EC 5.3.3.8), encoded by WP_016544091.1 or WP_016544935.1 or WP_016545176.1 or WP_016545282.1 or WP_016547404.1.
- (S)-3-Hydroxyoctadecanoyl-CoA ⇌ H2O + Trans-Octadec-2-enoyl-CoA in the cytosol. 3-hydroxyacyl-CoA dehydratase (3-hydroxyoctadecanoyl-CoA) (EC 4.2.1.134), encoded by WP_016544091.1 or WP_016544935.1 or WP_016545176.1 or WP_016545282.1.
- Hexadecenoyl-CoA (n-C16:1CoA) ⇌ Trans-Hexadec-2-enoyl-CoA in the cytosol. 3-cis-2-trans-enoyl-CoA isomerase (EC 5.3.3.8), encoded by WP_016544091.1 or WP_016544935.1 or WP_016545176.1 or WP_016545282.1 or WP_016547404.1.
- FAD + Palmitoyl-CoA (n-C16:0CoA) ⇌ FADH2 + Trans-Hexadec-2-enoyl-CoA in the cytosol. Acyl-CoA dehydrogenase (hexadecanoyl-CoA) (EC 1.3.99.3), encoded by WP_016543329.1 or WP_016543658.1 or WP_016544693.1 or WP_016545201.1 or WP_016546864.1.
- (S)-3-Hydroxyhexadecanoyl-CoA ⇌ H2O + Trans-Hexadec-2-enoyl-CoA in the cytosol. 3-hydroxyacyl-CoA dehydratase (3-hydroxyhexadecanoyl-CoA) (EC 4.2.1.74), encoded by WP_016544091.1 or WP_016544935.1 or WP_016545176.1 or WP_016545282.1 or WP_016546273.1 or WP_016546830.1 or WP_016547095.1.
- (S)-3-Hydroxyoctadecanoyl-CoA + NAD+ → 3-Oxooctadecanoyl-CoA + H+ + NADH in the cytosol. 3-hydroxyacyl-CoA dehydrogenase (3-oxooctadecanoyl-CoA) (EC 1.1.1.35), encoded by WP_016547404.1.
- 3-Oxooctadecanoyl-CoA + CoA ⇌ Acetyl-CoA + Palmitoyl-CoA (n-C16:0CoA) in the cytosol. Acetyl-CoA acyltransferase (hexadecanoyl-CoA), (r), encoded by WP_016544722.1 or WP_016546020.1 or WP_016547472.1.
- 2 Acetyl-CoA ⇌ Acetoacetyl-CoA + CoA in the cytosol. Acetyl-CoA C-acetyltransferase (EC 2.3.1.9), encoded by WP_016544722.1 or WP_016545098.1 or WP_016545910.1 or WP_016546020.1 or WP_016547472.1.
- Acetoacetyl-CoA + H+ + NADH ⇌ (S)-3-Hydroxybutanoyl-CoA + NAD+ in the cytosol. 3-hydroxyacyl-CoA dehydrogenase (acetoacetyl-CoA) (EC 1.1.1.35), encoded by WP_016546273.1.
- (S)-3-Hydroxybutanoyl-CoA + NAD+ → Acetoacetyl-CoA + H+ + NADH in the cytosol. 3-hydroxyacyl-CoA dehydrogenase (acetoacetyl-CoA) (EC 1.1.1.35), encoded by WP_016547404.1.
- Acetyl-CoA + Butanoyl-CoA ⇌ 3-Oxohexanoyl-CoA + CoA in the cytosol. Acetyl-CoA C-acyltransferase (butanoyl-CoA) (r) (EC 2.3.1.9), encoded by WP_016544722.1 or WP_016546020.1 or WP_016547472.1.
- 3-Oxohexanoyl-CoA + H+ + NADH ⇌ (S)-3-Hydroxyhexanoyl-CoA + NAD+ in the cytosol. 3-hydroxyacyl-CoA dehydrogenase (3-oxohexanoyl-CoA) (EC 1.1.1.35), encoded by WP_016546273.1.
- (S)-3-Hydroxyhexanoyl-CoA + NAD+ → 3-Oxohexanoyl-CoA + H+ + NADH in the cytosol. 3-hydroxyacyl-CoA dehydrogenase (3-oxohexanoyl-CoA) (EC 1.1.1.35), encoded by WP_016547404.1.
- Acetyl-CoA + Hexanoyl-CoA (n-C6:0CoA) ⇌ 3-Oxooctanoyl-CoA + CoA in the cytosol. Acetyl-CoA C-acyltransferase (hexanoyl-CoA) (r) (EC 2.3.1.9), encoded by WP_016544722.1 or WP_016546020.1 or WP_016547472.1.
- 3-Oxooctanoyl-CoA + H+ + NADH ⇌ (S)-3-Hydroxyoctanoyl-CoA + NAD+ in the cytosol. 3-hydroxyacyl-CoA dehydrogenase (3-oxooctanoyl-CoA) (EC 1.1.1.35), encoded by WP_016546273.1.
- (S)-3-Hydroxyoctanoyl-CoA + NAD+ → 3-Oxooctanoyl-CoA + H+ + NADH in the cytosol. 3-hydroxyacyl-CoA dehydrogenase (3-oxooctanoyl-CoA) (EC 1.1.1.35), encoded by WP_016547404.1.
- Acetyl-CoA + Octanoyl-CoA (n-C8:0CoA) ⇌ 3-Oxodecanoyl-CoA + CoA in the cytosol. Acetyl-CoA C-acyltransferase (octanoyl-CoA) (r) (EC 2.3.1.9), encoded by WP_016544722.1 or WP_016546020.1 or WP_016547472.1.
- 3-Oxodecanoyl-CoA + H+ + NADH ⇌ (S)-3-Hydroxydecanoyl-CoA + NAD+ in the cytosol. 3-hydroxyacyl-CoA dehydrogenase (3-oxodecanoyl-CoA) (EC 1.1.1.35), encoded by WP_016546273.1.
- (S)-3-Hydroxydecanoyl-CoA ⇌ Trans-Dec-2-enoyl-CoA + H2O in the cytosol. 3-hydroxyacyl-CoA dehydratase (3-hydroxydecanoyl-CoA) (EC 4.2.1.74), encoded by WP_016544091.1 or WP_016544935.1 or WP_016545176.1 or WP_016545282.1 or WP_016546273.1 or WP_016546830.1 or WP_016547095.1.
- Decanoyl-CoA (n-C10:0CoA) + FAD ⇌ Trans-Dec-2-enoyl-CoA + FADH2 in the cytosol. Acyl-CoA dehydrogenase (decanoyl-CoA) (EC 1.3.99.3), encoded by WP_016543329.1 or WP_016543658.1 or WP_016544693.1 or WP_016545201.1 or WP_016546864.1.
- (S)-3-Hydroxydecanoyl-CoA + NAD+ → 3-Oxodecanoyl-CoA + H+ + NADH in the cytosol. 3-hydroxyacyl-CoA dehydrogenase (3-oxodecanoyl-CoA) (EC 1.1.1.35), encoded by WP_016547404.1.
- Acetyl-CoA + Dodecanoyl-CoA (n-C12:0CoA) ⇌ 3-Oxotetradecanoyl-CoA + CoA in the cytosol. Acetyl-CoA C-acyltransferase (dodecanoyl-CoA) (r) (EC 2.3.1.9), encoded by WP_016544722.1 or WP_016546020.1 or WP_016547472.1.
- 3-Oxotetradecanoyl-CoA + H+ + NADH ⇌ (S)-3-Hydroxytetradecanoyl-CoA + NAD+ in the cytosol. 3-hydroxyacyl-CoA dehydrogenase (3-oxotetradecanoyl-CoA) (EC 1.1.1.35), encoded by WP_016546273.1.
- (S)-3-Hydroxytetradecanoyl-CoA + NAD+ → 3-Oxotetradecanoyl-CoA + H+ + NADH in the cytosol. 3-hydroxyacyl-CoA dehydrogenase (3-oxotetradecanoyl-CoA) (EC 1.1.1.35), encoded by WP_016547404.1.
- Acetyl-CoA + Tetradecanoyl-CoA (n-C14:0CoA) ⇌ 3-Oxohexadecanoyl-CoA + CoA in the cytosol. Acetyl-CoA C-acyltransferase (tetradecanoyl-CoA) (r) (EC 2.3.1.9), encoded by WP_016544722.1 or WP_016546020.1 or WP_016547472.1.
- 3-Oxohexadecanoyl-CoA + H+ + NADH ⇌ (S)-3-Hydroxyhexadecanoyl-CoA + NAD+ in the cytosol. 3-hydroxyacyl-CoA dehydrogenase (3-oxohexadecanoyl-CoA) (EC 1.1.1.35), encoded by WP_016546273.1.
- (S)-3-Hydroxyhexadecanoyl-CoA + NAD+ → 3-Oxohexadecanoyl-CoA + H+ + NADH in the cytosol. 3-hydroxyacyl-CoA dehydrogenase (3-oxohexadecanoyl-CoA) (EC 1.1.1.35), encoded by WP_016547404.1.
- Acetyl-CoA + ATP + Bicarbonate → ADP + H+ + Malonyl-CoA + Phosphate in the cytosol. Acetyl-CoA carboxylase (EC 6.4.1.2), no gene assigned.
- Acyl carrier protein + Malonyl-CoA ⇌ CoA + Malonyl-[acyl-carrier protein] in the cytosol. Malonyl-CoA-ACP transacylase (EC 2.3.1.86), no gene assigned.
- Acetoacetyl-ACP + 14 H+ + 4 Malonyl-[acyl-carrier protein] + 10 NADPH → 4 Acyl carrier protein + 4 CO2 + Dodecanoyl-ACP (n-C12:0ACP) + 5 H2O + 10 NADP+ in the cytosol. Fatty acid biosynthesis (n-C12:0), no gene assigned.
- Acyl carrier protein + Acetyl-CoA ⇌ Acetyl-ACP + CoA in the cytosol. Acetyl-CoA ACP transacylase (EC 2.3.1.86), encoded by WP_016543587.1 or WP_016544500.1 or WP_040508033.1 or (WP_008594933.1 and WP_016543587.1) or (WP_008594933.1 and WP_016544500.1) or (WP_008594933.1 and WP_016544573.1).
- Acetyl-ACP + H+ + Malonyl-[acyl-carrier protein] → Acyl carrier protein + Acetoacetyl-ACP + CO2 in the cytosol. Beta-ketoacyl-ACP synthase (EC 2.3.1.86), encoded by WP_016544500.1 or WP_040508033.1 or (WP_016544500.1 and WP_040508033.1).
- Acetoacetyl-ACP + 16 H+ + 5 Malonyl-[acyl-carrier protein] + 11 NADPH → 5 Acyl carrier protein + 5 CO2 + 6 H2O + 11 NADP+ + Cis-tetradec-7-enoyl-[acyl-carrier protein] (n-C14:1) in the cytosol. Fatty acid biosynthesis (n-C14:1), no gene assigned.
- Dodecanoyl-ACP (n-C12:0ACP) + 2 H+ + Malonyl-[acyl-carrier protein] + NADPH → (R)-3-Hydroxytetradecanoyl-[acyl-carrier protein] + Acyl carrier protein + CO2 + NADP+ in the cytosol. 3-hydroxy-myristoyl-ACP synthesis, encoded by (WP_016543528.1 and WP_016544500.1 and WP_040508033.1) or (WP_016543678.1 and WP_016544500.1 and WP_040508033.1).
- Acetyl-CoA + H+ + Malonyl-[acyl-carrier protein] → Acetoacetyl-ACP + CO2 + CoA in the cytosol. Beta-ketoacyl-ACP synthase (2) (EC 2.3.1.180), encoded by WP_016543587.1 or WP_016544500.1 or WP_016544573.1 or WP_040508033.1 or (WP_016544500.1 and WP_040508033.1).
- H+ + Malonyl-[acyl-carrier protein] → Acetyl-ACP + CO2 in the cytosol. Malonyl-ACP decarboxylase (EC 4.1.1.87), encoded by WP_016544500.1 or WP_040508033.1.
- 3-Oxododecanoyl-CoA + CoA → Acetyl-CoA + Decanoyl-CoA (n-C10:0CoA) in the cytosol. Acetyl-CoA C-acyltransferase (decanoyl-CoA) (r) (EC 2.3.1.9), encoded by WP_016544722.1 or WP_016546020.1 or WP_016547472.1.
- 3-Oxododecanoyl-CoA + H+ + NADH ⇌ (S)-3-Hydroxydodecanoyl-CoA + NAD+ in the cytosol. 3-hydroxyacyl-CoA dehydrogenase (3-oxododecanoyl-CoA) (EC 1.1.1.35), encoded by WP_016546273.1.
- (S)-3-Hydroxydodecanoyl-CoA + NAD+ → 3-Oxododecanoyl-CoA + H+ + NADH in the cytosol. 3-hydroxyacyl-CoA dehydrogenase (3-oxododecanoyl-CoA) (EC 1.1.1.35), encoded by WP_016547404.1.

Subsystem: Membrane Lipid Metabolism